Organism: Rhodosalinus sediminis. Proteins placed by automatic annotation (unreviewed entries).

Sub-pathway: lipid IV(A) from (3R)-3-hydroxytetradecanoyl-[acyl-carrier-protein] and UDP-N-acetyl-alpha-D-glucosamine
Step 1 of 6: acyl-[acyl-carrier-protein]--UDP-N-acetylglucosamine O-acyltransferase (EC 2.3.1.129). Genes: lpxA (DRV84_07010, A0A3D9BVN4)
  a (3R)-hydroxyacyl-[ACP] + UDP-N-acetyl-alpha-D-glucosamine = a UDP-3-O-[(3R)-3-hydroxyacyl]-N-acetyl-alpha-D-glucosamine + holo-[ACP] [RHEA:67812]
Step 2 of 6: UDP-3-O-acyl-N-acetylglucosamine deacetylase (EC 3.5.1.108). Genes: lpxC (DRV84_01405, A0A3D9BZI3)
  a UDP-3-O-[(3R)-3-hydroxyacyl]-N-acetyl-alpha-D-glucosamine + H2O = a UDP-3-O-[(3R)-3-hydroxyacyl]-alpha-D-glucosamine + acetate [RHEA:67816]
Step 6 of 6: tetraacyldisaccharide 4'-kinase (EC 2.7.1.130). Genes: lpxK (DRV84_13985, A0A3D9BLA3)
  a lipid A disaccharide + ATP = a lipid IVA + ADP + H(+) [RHEA:67840]

Pathway: lipid IV(A) biosynthesis (glycolipid biosynthesis) in Rhodosalinus sediminis.
